Organism: Neisseria gonorrhoeae FA 1090. Proteins placed by automatic annotation (unreviewed entries).

Member: 3-demethylubiquinol 3-O-methyltransferase (EC 2.1.1.64); 2-polyprenyl-6-hydroxyphenol methylase (EC 2.1.1.222). Genes: ubiG (NGO_2074, Q5F562)
  a 3-demethylubiquinol + S-adenosyl-L-methionine = a ubiquinol + S-adenosyl-L-homocysteine + H(+) [RHEA:44380]
  a 3-(all-trans-polyprenyl)benzene-1,2-diol + S-adenosyl-L-methionine = a 2-methoxy-6-(all-trans-polyprenyl)phenol + S-adenosyl-L-homocysteine + H(+) [RHEA:31411]
Other members. Genes: NGO_1678 (Q5F684), ubiB (NGO_1424, Q5F6W9), ubiK (NGO_08205, A0A0H4IWE0)

Pathway: ubiquinone biosynthesis (cofactor biosynthesis) in Neisseria gonorrhoeae FA 1090.
